MapMan bin: Nucleotide metabolism > pyrimidines > catabolism > pseudouridine catabolic pathway
Species: Davidia involucrata
Database: MapMan bin assignment (PLAZA 5.0)
Identifier: 6.2.4.7
Parent bin: Nucleotide metabolism > pyrimidines > catabolism
Child terms with annotated genes: Nucleotide metabolism > pyrimidines > catabolism > pseudouridine catabolic pathway > pseudouridine kinase (PUKI) (1); Nucleotide metabolism > pyrimidines > catabolism > pseudouridine catabolic pathway > pseudouridine monophosphate glycosylase (PUMY) (1)

Nucleotide metabolism > pyrimidines > catabolism > pseudouridine catabolic pathway > pseudouridine kinase (PUKI) (1):
- Dinv42087

Nucleotide metabolism > pyrimidines > catabolism > pseudouridine catabolic pathway > pseudouridine monophosphate glycosylase (PUMY) (1):
Dinv22149
